Protein biosynthesis > aminoacyl-tRNA synthetase activities > asparagine-tRNA ligase
Glycine max, MapMan bin assignment (MapMan store resource 533)

Identifier: 17.2.3
Parent bin: Protein biosynthesis > aminoacyl-tRNA synthetase activities

Genes assigned to this bin (7):
glyma.09g110400, LOC100787363, LOC100790605, LOC100796860, LOC100800893, LOC100801732, LOC100804064
